Organism: Halocynthiibacter styelae. Proteins placed by automatic annotation (unreviewed entries).

Sub-pathway: L-ornithine and urea from L-arginine
Step 1 of 1: arginase (EC 3.5.3.1). Genes: rocF (H1D41_01500, A0A8J7LJC7)
  L-arginine + H2O = urea + L-ornithine [RHEA:20569]

Pathway: urea cycle (nitrogen metabolism) in Halocynthiibacter styelae.
